One subsystem of AGORA2 Klebsiella oxytoca ERR2221287, a genome-scale metabolic model of Klebsiella oxytoca ERR2221287, version 2.01: 9 reactions and 10 genes.
Reactions are grouped by the subsystem they have in other AGORA2 strains.

1. Myo-Inositol 1-Phosphatase, EC 3.1.3.25
   H2O + 1D-myo-inositol 1-phosphate(2-) => myo-inositol + phosphate  (cytoplasm)
   Genes: ERR2221287.contigs.RAST.CDS.4458 or ERR2221287.contigs.RAST.CDS.1444

2. inositol 2 dehydrogenase, EC 1.1.1.18
   myo-inositol + NAD+ => 2-Inosose + H+ + NADH  (cytoplasm)
   Genes: ERR2221287.contigs.RAST.CDS.2700 or ERR2221287.contigs.RAST.CDS.2010 or ERR2221287.contigs.RAST.CDS.2701

3. 2-Inosose dehydratase, EC 4.2.1.44
   2-Inosose => D-2,3-Diketo 4-deoxy-epi-inositol + H2O  (cytoplasm)
   Genes: ERR2221287.contigs.RAST.CDS.3512 or ERR2221287.contigs.RAST.CDS.5000

4. D-2,3-Diketo 4-deoxy-epi-inositol dehydratase, EC 3.7.1
   D-2,3-Diketo 4-deoxy-epi-inositol + H2O => 2-deoxy-5-keto-D-gluconic acid + H+  (cytoplasm)
   Genes: ERR2221287.contigs.RAST.CDS.3509

5. 5-deoxy-glucuronate isomerase (EC 5.3.1.-), EC 5.3.1.30
   5-Deoxy glucuronic acid <=> 2-deoxy-5-keto-D-gluconic acid  (cytoplasm)
   Genes: ERR2221287.contigs.RAST.CDS.3506

6. 2-Deoxy-5-Keto-D-gluconate kinase, EC 2.7.1.92
   ATP + 2-deoxy-5-keto-D-gluconic acid => ADP + 6-phosphonato-5-dehydro-2-deoxy-D-gluconate(3-) + H+  (cytoplasm)
   Genes: ERR2221287.contigs.RAST.CDS.3508 and ERR2221287.contigs.RAST.CDS.3506

7. D-2,3-Dikety 4-deoxy-epi-inisitol dehydratase, EC 3.7.1.22
   D-2,3-Diketo 4-deoxy-epi-inositol + H2O => 5-Deoxy glucuronic acid + H+  (cytoplasm)
   Genes: ERR2221287.contigs.RAST.CDS.3509

8. Myo-Inositol 3-Phosphatase, EC 3.1.3.25
   H2O + 1D-myo-inositol 3-phosphate(2-) => myo-inositol + phosphate  (cytoplasm)
   Genes: ERR2221287.contigs.RAST.CDS.1444 or ERR2221287.contigs.RAST.CDS.4458

9. Myo-Inositol 4-Phosphatase, EC 3.1.3.25
   H2O + 1D-myo-inositol 4-phosphate(2-) => myo-inositol + phosphate  (cytoplasm)
   Genes: ERR2221287.contigs.RAST.CDS.1444 or ERR2221287.contigs.RAST.CDS.4458

Genes: ERR2221287.contigs.RAST.CDS.3512, ERR2221287.contigs.RAST.CDS.5000, ERR2221287.contigs.RAST.CDS.3506, ERR2221287.contigs.RAST.CDS.3508, ERR2221287.contigs.RAST.CDS.3509, ERR2221287.contigs.RAST.CDS.2700, ERR2221287.contigs.RAST.CDS.2010, ERR2221287.contigs.RAST.CDS.2701, ERR2221287.contigs.RAST.CDS.4458, ERR2221287.contigs.RAST.CDS.1444

Subsystem: Inositol phosphate metabolism